Organism: Albidovulum inexpectatum. Proteins placed by automatic annotation (unreviewed entries).

Sub-pathway: (R)-pantoate from 3-methyl-2-oxobutanoate
Step 1 of 2: 3-methyl-2-oxobutanoate hydroxymethyltransferase (EC 2.1.2.11). Genes: panB (LV82_00256, A0A2S5JLP9)
  (6R)-5,10-methylene-5,6,7,8-tetrahydrofolate + 3-methyl-2-oxobutanoate + H2O = 2-dehydropantoate + (6S)-5,6,7,8-tetrahydrofolate [RHEA:11824]

Sub-pathway: (R)-pantothenate from (R)-pantoate and beta-alanine
Step 1 of 1: pantoate--beta-alanine ligase (AMP-forming) (EC 6.3.2.1). Genes: panC (LV82_00255, A0A2S5JL94)
  (R)-pantoate + beta-alanine + ATP = (R)-pantothenate + AMP + diphosphate + H(+) [RHEA:10912]

Pathway: (R)-pantothenate biosynthesis (cofactor biosynthesis) in Albidovulum inexpectatum.
